# Benzoate degradation - Campylobacter pinnipediorum
KEGG pathway cpin00362
Organism: Campylobacter pinnipediorum (Prokaryotes > Bacteria > Campylobacterota > Campylobacter)
Projected from a reference pathway through KEGG orthologs, so not all of it need apply to this organism.
Class: Metabolism > Xenobiotics biodegradation and metabolism

[Reactions]
2-Hydroxymuconate <=> gamma-Oxalocrotonate (R03966, EC 5.3.2.6). Catalysed by 4-oxalocrotonate tautomerase: CPIN18020_1530.
Glutaconyl-1-CoA => Crotonoyl-CoA. Glutaconyl-1-CoA <=> Crotonoyl-CoA + CO2 (R03028, EC 1.3.8.6, 7.2.4.5). Catalysed by carboxybiotin decarboxylase: oadB (CPIN18020_1008).
